Organism: Panicum hallii
Source: MapMan bin assignment (PLAZA 5.0)

Genes assigned to this bin (3):
- Pahal.6G274000
- Pahal.7G117300
- Pahal.7G181600

MapMan bin: Protein biosynthesis > ribosome biogenesis > rRNA biosynthesis > rRNA processing factor (IRP1)
Identifier: 17.1.1.4
Parent bin: Protein biosynthesis > ribosome biogenesis > rRNA biosynthesis
